L-lysine biosynthesis via DAP pathway in Cupriavidus plantarum

Class: Amino-acid biosynthesis. Proteins placed by automatic annotation (unreviewed entries).

Sub-pathway: (S)-tetrahydrodipicolinate from L-aspartate
Step 1 of 4: aspartate kinase (EC 2.7.2.4). Genes: C7419_1011759 (A0A316F0S4)
  L-aspartate + ATP = 4-phospho-L-aspartate + ADP [RHEA:23776]
Step 2 of 4: aspartate-semialdehyde dehydrogenase (EC 1.2.1.11). Genes: asd (C7419_101584, A0A316EZS0)
  L-aspartate 4-semialdehyde + phosphate + NADP(+) = 4-phospho-L-aspartate + NADPH + H(+) [RHEA:24284]
Step 3 of 4: 4-hydroxy-tetrahydrodipicolinate synthase (EC 4.3.3.7). Genes: dapA (C7419_101141, A0A316EU37), dapA (C7419_1011279, A0A316EXE0), dapA (C7419_1011779, A0A316F0U1)
  L-aspartate 4-semialdehyde + pyruvate = (2S,4S)-4-hydroxy-2,3,4,5-tetrahydrodipicolinate + H2O + H(+) [RHEA:34171]
Step 4 of 4: 4-hydroxy-tetrahydrodipicolinate reductase (EC 1.17.1.8). Genes: dapB (C7419_101126, A0A316EW47)
  (S)-2,3,4,5-tetrahydrodipicolinate + NADP(+) + H2O = (2S,4S)-4-hydroxy-2,3,4,5-tetrahydrodipicolinate + NADPH + H(+) [RHEA:35331]
  (S)-2,3,4,5-tetrahydrodipicolinate + NAD(+) + H2O = (2S,4S)-4-hydroxy-2,3,4,5-tetrahydrodipicolinate + NADH + H(+) [RHEA:35323]

Sub-pathway: LL-2,6-diaminopimelate from (S)-tetrahydrodipicolinate (succinylase route)
Step 1 of 3: 2,3,4,5-tetrahydropyridine-2,6-dicarboxylate N-succinyltransferase (EC 2.3.1.117). Genes: dapD (C7419_1011437, A0A316F0B5)
  (S)-2,3,4,5-tetrahydrodipicolinate + succinyl-CoA + H2O = (S)-2-succinylamino-6-oxoheptanedioate + CoA [RHEA:17325]
Step 3 of 3: succinyl-diaminopimelate desuccinylase (EC 3.5.1.18). Genes: C7419_101188 (A0A316EUL2), dapE (C7419_1011440, A0A316F1F4)
  N-succinyl-(2S,6S)-2,6-diaminopimelate + H2O = (2S,6S)-2,6-diaminopimelate + succinate [RHEA:22608]

Sub-pathway: DL-2,6-diaminopimelate from LL-2,6-diaminopimelate
Step 1 of 1: diaminopimelate epimerase (EC 5.1.1.7). Genes: dapF (C7419_1012666, A0A316F1R6)
  (2S,6S)-2,6-diaminopimelate = meso-2,6-diaminopimelate [RHEA:15393]

Sub-pathway: L-lysine from DL-2,6-diaminopimelate
Step 1 of 1: diaminopimelate decarboxylase (EC 4.1.1.20). Genes: lysA (C7419_10762, A0A316EKA0)
  meso-2,6-diaminopimelate + H(+) = L-lysine + CO2 [RHEA:15101]
